Organism: Halobacillus karajensis. Proteins placed by automatic annotation (unreviewed entries).

Sub-pathway: phosphatidylglycerol from CDP-diacylglycerol
Step 1 of 2: CDP-diacylglycerol--glycerol-3-phosphate 1-phosphatidyltransferase (EC 2.7.8.5). Genes: pgsA (BN983_00338, A0A024P1V3)
  a CDP-1,2-diacyl-sn-glycerol + sn-glycerol 3-phosphate = a 1,2-diacyl-sn-glycero-3-phospho-(1'-sn-glycero-3'-phosphate) + CMP + H(+) [RHEA:12593]

Pathway: phosphatidylglycerol biosynthesis (phospholipid metabolism) in Halobacillus karajensis.
